Organism: Setaria viridis
Source: MapMan bin assignment (PLAZA 5.0)

Subgroup 1 (1):
LOC117863930

Subgroup 2 (3):
LOC117856829, LOC117839200, LOC140222372

Subgroup 3 (1):
LOC117836282

Subgroup 4 (38):
LOC117835314, LOC117835988, LOC117838602, LOC117838877, LOC117838936, LOC117839319, LOC117839847, LOC117840280, LOC117840368, LOC117840679, LOC117840956, LOC117841012, LOC117842000, LOC117843848, LOC117844093, LOC117844548, LOC117845880, LOC117848135, LOC117848286, LOC117848949, LOC117849935, LOC117850330, LOC117852176, LOC117852568, LOC117853187,
LOC117853992, LOC117854632, LOC117855173, LOC117855345, LOC117855788, LOC117857169, LOC117860458, LOC117861087, LOC117861476, LOC117862405, LOC117863582, LOC117863915, Sevir.7G058900

Subgroup 5 (125):
LOC117863506, LOC117863209, LOC117867014, LOC117846953, LOC117844790, LOC117835581, LOC117865191, LOC117840529, LOC117852972, LOC117863063, LOC117843192, LOC117858892, LOC117838092, LOC117860058, LOC117850632, LOC117859578, LOC117855061, LOC117862169, LOC117847002, LOC117860305, LOC117842162, LOC117856453, LOC117842960, LOC117847154, LOC117858527,
LOC117844338, LOC117847631, LOC117841604, LOC117859906, LOC117845907, LOC117862421, LOC117858667, LOC117858177, LOC117842211, LOC117843061, LOC117842647, LOC117854094, LOC117843460, LOC117846572, LOC117833702, LOC117853144, LOC117851497, LOC117836821, LOC117837845, LOC117865232, LOC117865777, LOC117838673, LOC117854017, LOC117846403, LOC117848050,
LOC117858190, LOC117844942, Sevir.4G140500, LOC117852501, LOC117846140, LOC117852327, LOC117839930, LOC117841487, LOC117850130, LOC117863871, LOC117864514, LOC117865416, LOC117865915, LOC117855357, LOC117851452, LOC117852081, LOC117845730, LOC117833567, LOC117854049, LOC117835480, LOC117850218, Sevir.8G258600, LOC117865539, LOC117866661, LOC117848215,
Sevir.5G123400, LOC117843498, LOC117863534, LOC117862663, LOC117843643, LOC117863689, LOC117840354, LOC117851682, LOC117842485, LOC117855730, LOC117863862, LOC117850851, LOC117860617, LOC117845137, LOC117858250, LOC117860154, LOC117845414, LOC117841520, LOC117852039, LOC117850213, LOC117864146, LOC117864665, LOC117857000, LOC117844434, LOC117866570,
LOC117839072, LOC117855442, LOC117862653, LOC117841732, LOC117841116, LOC117863238, LOC117834006, LOC117857315, Sevir.2G021800, LOC117840794, LOC117851534, LOC117847318, LOC117861994, Sevir.4G141000, LOC117847590, LOC117846022, LOC117852652, LOC117853853, LOC117837196, LOC117837187, LOC117848303, LOC117865871, LOC117859865, LOC117859606, LOC117840754

Subgroup 6 (12):
LOC117833995, LOC117843856, LOC117847627, LOC117848816, LOC117850076, LOC117852601, LOC117854564, LOC117857061, LOC117857801, LOC117858027, LOC117865456, LOC117866772

Subgroup 7 (8):
LOC117856141, LOC117849576, LOC117839525, LOC117849884, LOC117861586, LOC117857983, LOC117845255, LOC117837612

Subgroup 8 (3):
- LOC117851963 (E3 ubiquitin-protein ligase GW2)
- LOC117853110 (E3 ubiquitin-protein ligase GW2-like)
- LOC117862281 (E3 ubiquitin-protein ligase GW2)

Subgroup 9 (3):
LOC117844753, LOC117844809, LOC117845899

Subgroup 10 (1):
LOC117842235

MapMan bin: Protein homeostasis > ubiquitin-proteasome system > ubiquitin-fold protein conjugation > ubiquitin conjugation (ubiquitylation) > ubiquitin-ligase E3 activities > RING-domain E3 ligase activities
Identifier: 19.2.2.1.4.3
Parent bin: Protein homeostasis > ubiquitin-proteasome system > ubiquitin-fold protein conjugation > ubiquitin conjugation (ubiquitylation) > ubiquitin-ligase E3 activities
Child terms with annotated genes: Protein homeostasis > ubiquitin-proteasome system > ubiquitin-fold protein conjugation > ubiquitin conjugation (ubiquitylation) > ubiquitin-ligase E3 activities > RING-domain E3 ligase activities > RING-C2-class E3 ligase (1); Protein homeostasis > ubiquitin-proteasome system > ubiquitin-fold protein conjugation > ubiquitin conjugation (ubiquitylation) > ubiquitin-ligase E3 activities > RING-domain E3 ligase activities > E3 ubiquitin ligase (LOG2/LUL) (3); Protein homeostasis > ubiquitin-proteasome system > ubiquitin-fold protein conjugation > ubiquitin conjugation (ubiquitylation) > ubiquitin-ligase E3 activities > RING-domain E3 ligase activities > E3 ubiquitin ligase (BRG) (1); Protein homeostasis > ubiquitin-proteasome system > ubiquitin-fold protein conjugation > ubiquitin conjugation (ubiquitylation) > ubiquitin-ligase E3 activities > RING-domain E3 ligase activities > RING-HC-class E3 ligase (38); Protein homeostasis > ubiquitin-proteasome system > ubiquitin-fold protein conjugation > ubiquitin conjugation (ubiquitylation) > ubiquitin-ligase E3 activities > RING-domain E3 ligase activities > RING-H2-class ligase activities (125); Protein homeostasis > ubiquitin-proteasome system > ubiquitin-fold protein conjugation > ubiquitin conjugation (ubiquitylation) > ubiquitin-ligase E3 activities > RING-domain E3 ligase activities > RING-v-class E3 ligase (12); Protein homeostasis > ubiquitin-proteasome system > ubiquitin-fold protein conjugation > ubiquitin conjugation (ubiquitylation) > ubiquitin-ligase E3 activities > RING-domain E3 ligase activities > E3 ubiquitin ligase (SINA) (8); Protein homeostasis > ubiquitin-proteasome system > ubiquitin-fold protein conjugation > ubiquitin conjugation (ubiquitylation) > ubiquitin-ligase E3 activities > RING-domain E3 ligase activities > E3 ubiquitin ligase (DA2) (3); Protein homeostasis > ubiquitin-proteasome system > ubiquitin-fold protein conjugation > ubiquitin conjugation (ubiquitylation) > ubiquitin-ligase E3 activities > RING-domain E3 ligase activities > E3 ubiquitin ligase (PIR) (3); Protein homeostasis > ubiquitin-proteasome system > ubiquitin-fold protein conjugation > ubiquitin conjugation (ubiquitylation) > ubiquitin-ligase E3 activities > RING-domain E3 ligase activities > E3 ubiquitin ligase (FLY) (1)
